L-methionine biosynthesis via de novo pathway in Kluyveromyces dobzhanskii CBS 2104

Class: Amino-acid biosynthesis. Proteins placed by automatic annotation (unreviewed entries).

Sub-pathway: L-homoserine from L-aspartate
Step 2 of 3: aspartate-semialdehyde dehydrogenase (EC 1.2.1.11). Genes: KLDO_g2283 (A0A0A8L517)
  L-aspartate 4-semialdehyde + phosphate + NADP(+) = 4-phospho-L-aspartate + NADPH + H(+) [RHEA:24284]
Step 3 of 3: homoserine dehydrogenase (EC 1.1.1.3). Genes: KLDO_g510 (A0A0A8L236)
  L-homoserine + NADP(+) = L-aspartate 4-semialdehyde + NADPH + H(+) [RHEA:15761]

Not placed at a step:
Other members. Genes: KLDO_g3255 (A0A0A8L7G5)
